Type IV secretion system in Slackia heliotrinireducens DSM 20476

Genome GCF_000023885.1 (Actinomycetota); 3 of 18 orthologous groups present.

- VirB4, Type IV secretion system ATPase VirB4 (COG3451): SHEL_RS09275 (WP_232001653.1, 845 aa)
- VirD4, Type IV secretion/DNA transfer system ATPase VirD4/TraG/TraD (COG3505): SHEL_RS09260 (WP_012799009.1, 627 aa), SHEL_RS13965 (WP_012799920.1, 445 aa)
- TraF, Type IV secretion/DNA transfer system protease TraF (COG4959): SHEL_RS00215 (WP_126513850.1, 236 aa)
Not found in this genome: VirB1 (COG6031), VirB2 (COG3838), VirB3 (COG3702), VirB5 (COG6032), VirB6 (COG3704), VirB7 (COG6033), VirB8 (COG3736), VirB9 (COG3504), VirB10 (COG2948), VirB11 (COG0630), VirD2 (COG3843), VirJ (COG3946), TrbD (COG5268), TrbF (COG3701), TrbL (COG3846)
